MapMan bin: Vesicle trafficking > ER export trafficking > protein cargo receptor activities > membrane protein cargo receptor (CNIH)
Species: Eragrostis curvula
Database: MapMan bin assignment (PLAZA 5.0)
Identifier: 22.1.2.2
Parent bin: Vesicle trafficking > ER export trafficking > protein cargo receptor activities

Genes assigned to this bin (2):
- EJB05_01436
- EJB05_46419
